Organism: Trochodendron aralioides
Source: MapMan bin assignment (PLAZA 5.0)

Genes assigned to this bin (7):
TAR369G0461, TAR369G0579, TAR383G0294, TAR623G0457, TAR623G0860, TAR625G0369, TAR636G2515

MapMan bin: Chromatin organisation > DNA methylation > RNA-directed DNA methylation (RdDM) pathway > regulatory protein (IDN/IDP)
Identifier: 12.5.1.4
Parent bin: Chromatin organisation > DNA methylation > RNA-directed DNA methylation (RdDM) pathway
